Pathway: Arginine biosynthesis - Dietzia lutea
KEGG pathway dlu00220
Organism: Dietzia lutea (Prokaryotes > Bacteria > Actinomycetota > Dietzia)
Projected from a reference pathway through KEGG orthologs, so not all of it need apply to this organism.
Class: Metabolism > Amino acid metabolism

[Ornithine biosynthesis, glutamate => ornithine (module M00028, complete in this genome)]
Step 1: L-Glutamate => N-Acetyl-L-glutamate. Acetyl-CoA + L-Glutamate <=> CoA + N-Acetyl-L-glutamate (R00259, EC 2.3.1.1). Catalysed by glutamate N-acetyltransferase / amino-acid N-acetyltransferase: A6035_14930; N-acetylglutamate synthase: A6035_13660.
Step 2: N-Acetyl-L-glutamate => N-Acetyl-L-glutamate 5-phosphate. ATP + N-Acetyl-L-glutamate <=> ADP + N-Acetyl-L-glutamate 5-phosphate (R02649, EC 2.7.2.8). Catalysed by acetylglutamate kinase: A6035_07075.
Step 3: N-Acetyl-L-glutamate 5-phosphate => N-Acetyl-L-glutamate 5-semialdehyde. N-Acetyl-L-glutamate 5-semialdehyde + Orthophosphate + NADP+ <=> N-Acetyl-L-glutamate 5-phosphate + NADPH + H+ (R03443, EC 1.2.1.38). Catalysed by N-acetyl-gamma-glutamyl-phosphate reductase: A6035_07065.
Step 4: N-Acetyl-L-glutamate 5-semialdehyde => N-Acetylornithine. N-Acetylornithine + 2-Oxoglutarate <=> N-Acetyl-L-glutamate 5-semialdehyde + L-Glutamate (R02283, EC 2.6.1.11). Catalysed by acetylornithine/N-succinyldiaminopimelate aminotransferase: A6035_07080.
Step 5: N-Acetylornithine <=> L-Ornithine. N-Acetylornithine + L-Glutamate <=> L-Ornithine + N-Acetyl-L-glutamate (R02282, EC 2.3.1.35). Catalysed by glutamate N-acetyltransferase / amino-acid N-acetyltransferase: A6035_14930.

[Arginine biosynthesis, ornithine => arginine (module M00844, complete in this genome)]
Step 1: Carbamoyl phosphate + L-Ornithine => L-Citrulline. Carbamoyl phosphate + L-Ornithine <=> Orthophosphate + L-Citrulline (R01398, EC 2.1.3.3). Catalysed by ornithine carbamoyltransferase: A6035_07085.
Step 2: L-Citrulline + L-Aspartate => N-(L-Arginino)succinate. ATP + L-Citrulline + L-Aspartate <=> AMP + Diphosphate + N-(L-Arginino)succinate (R01954, EC 6.3.4.5). Catalysed by argininosuccinate synthase: A6035_07095.
Step 3: N-(L-Arginino)succinate => L-Arginine + Fumarate. N-(L-Arginino)succinate <=> Fumarate + L-Arginine (R01086, EC 4.3.2.1). Catalysed by argininosuccinate lyase: A6035_07100.

[Ornithine-ammonia cycle (module M00978, partly present)]
Step 1: Ammonia => L-Glutamine. ATP + L-Glutamate + Ammonia <=> ADP + Orthophosphate + L-Glutamine (R00253, EC 6.3.1.2). Catalysed by glutamine synthetase: A6035_00305, A6035_00640, A6035_02455, A6035_06135, A6035_06170.
Step 2: L-Glutamine => Carbamoyl phosphate. 2 ATP + L-Glutamine + HCO3- + H2O <=> 2 ADP + Orthophosphate + L-Glutamate + Carbamoyl phosphate (R00575, EC 6.3.5.5). Catalysed by carbamoyl-phosphate synthase large subunit: carB (A6035_08220); carbamoyl-phosphate synthase small subunit: A6035_08225.
Step 3: Carbamoyl phosphate => L-Citrulline. Reaction R01398 (A6035_07085), as in step 1 of module M00844.
Step 4: L-Citrulline => N-(L-Arginino)succinate. Reaction R01954 (A6035_07095), as in step 2 of module M00844.
Step 5: N-(L-Arginino)succinate => L-Arginine. Reaction R01086 (A6035_07100), as in step 3 of module M00844.
Step 6: L-Arginine => CO2 + Ammonia. Reaction R13308. No gene is listed for this step.

[Further reactions]
* L-Glutamate <=> Ammonia. L-Glutamate + NAD+ + H2O <=> 2-Oxoglutarate + Ammonia + NADH + H+ (R00243, EC 1.4.1.3). Catalysed by glutamate dehydrogenase (NAD(P)+): A6035_03295.
* L-Glutamate <=> Ammonia. L-Glutamate + NADP+ + H2O <=> 2-Oxoglutarate + Ammonia + NADPH + H+ (R00248, EC 1.4.1.3, 1.4.1.4). Catalysed by glutamate dehydrogenase (NAD(P)+): A6035_03295; glutamate dehydrogenase (NADP+): A6035_14435.
* L-Glutamine => Ammonia. L-Glutamine + H2O <=> L-Glutamate + Ammonia (R00256, EC 3.5.1.2, 6.3.5.5). Catalysed by glutaminase: A6035_03110, A6035_16060; carbamoyl-phosphate synthase large subunit: carB; carbamoyl-phosphate synthase small subunit: A6035_08225; phosphoribosylformylglycinamidine synthase subunit PurQ / glutaminase: A6035_03865.
* Urea <=> Urea-1-carboxylate. ATP + Urea + HCO3- <=> ADP + Orthophosphate + Urea-1-carboxylate (R00774, EC 6.3.4.6). Catalysed by urea/guanidine carboxylase: A6035_01150.
* Urea-1-carboxylate => CO2. Urea-1-carboxylate + H2O <=> 2 CO2 + 2 Ammonia (R00005, EC 3.5.1.54). Catalysed by allophanate hydrolase: A6035_01155.
* 2-Oxoglutarate => L-Glutamate. L-Alanine + 2-Oxoglutarate <=> Pyruvate + L-Glutamate (R00258, EC 2.6.1.2). Catalysed by alanine-synthesizing transaminase: A6035_14460, A6035_16080.

[Modules complete in this genome]
* Ornithine biosynthesis, glutamate => ornithine (M00028)
* Arginine biosynthesis, ornithine => arginine (M00844)
